Pathway: Peroxisome - Acanthaster planci (crown-of-thorns starfish)
KEGG pathway aplc04146
Organism: Acanthaster planci (crown-of-thorns starfish) (Eukaryotes > Animals > other Deuterostomes > Echinoderms)
Genes are placed on KEGG's reference pathway by orthology. The organism may not use every step.
Class: Cellular Processes > Transport and catabolism

Interactions and regulation (reference wiring, genes placed by orthology)
Key: -> activation, -| inhibition, => induced expression, =| repressed expression, --- binding, -+- dissociation, ..> indirect effect, -/- lost interaction, ... state change.
pex1 is linked to pex6 (relation type not given)
pex6 is linked to 110983694 [PEX26] (relation type not given)
pex7 is linked to pex5 (relation type not given)
pex5 is linked to 110985276 [PEX14] (relation type not given)
110979573 [PEX13] is linked to 110985276 [PEX14] (relation type not given)

Genes
pex16 (110975005): peroxisomal membrane protein PEX16-like isoform X1 [K13335]
110988168: peroxisomal biogenesis factor 3-like [K13336]
110983027: peroxisomal biogenesis factor 19-like [K13337]
LOC110977434 (110977434): ATP-binding cassette sub-family [K05677; EC 7.6.2.4]
member: 3-like isoform X1 [K05676, K05677, K05678; EC 7.6.2.4, 7.6.2.4, 7.6.2.8]
(ALD),: member 2 [EC:7.6.2.4]
pex1 (110988098): peroxisome biogenesis factor 1-like isoform X1 [K13338; EC 3.6.4.-]
pex6 (110981430): peroxisome assembly factor 2-like [K13339; EC 3.6.4.-]
110983694: peroxisome assembly protein 26-like [K13340]
pex7 (110986677): peroxisomal targeting signal 2 receptor-like [K13341]
pex5 (110989841): peroxisomal targeting signal 1 receptor-like isoform X1 [K13342]
110985276: peroxisomal membrane protein PEX14-like [K13343]
110979573: peroxisomal membrane protein PEX13-like [K13344]
110979085: peroxisome biogenesis factor 10-like [K13346; EC 2.3.2.27]
pex2 (110979137): peroxisome biogenesis factor 2-like isoform X1 [K06664; EC 2.3.2.27, 2.3.2.36]
pxmp2 (110981998): peroxisomal membrane protein 2-like [K13347]
110978288: protein Mpv17-like isoform X1 [K13348]
110982784: mpv17-like protein 2 isoform X1 [K13348]
110985608: mpv17-like protein [K13349]
pxmp4 (110990716): peroxisomal membrane protein 4-like [K13350]
110984980: peroxisomal membrane protein 11B-like [K13352]
110990134: peroxisomal membrane protein 11A-like [K13352]
pex11g (110974419): peroxisomal membrane protein 11C-like [K13353]
slc25a17 (110985580): peroxisomal membrane protein PMP34-like [K13354]
hacl1 (110973383): 2-hydroxyacyl-CoA lyase 1-like isoform X1 [K12261; EC 4.1.2.63]
amacr (110986776): alpha-methylacyl-CoA racemase-like isoform X1 [K01796; EC 5.1.99.4]
110989925: phytanoyl-CoA dioxygenase, peroxisomal-like isoform X1 [K00477; EC 1.14.11.18]
acox1 (110978212): peroxisomal acyl-coenzyme [K00232; EC 1.3.3.6]
110984845: peroxisomal acyl-coenzyme [K00232; EC 1.3.3.6]
110984875: peroxisomal acyl-coenzyme [K00232; EC 1.3.3.6]
110986063: non-specific lipid-transfer protein-like isoform X1 [K08764; EC 2.3.1.176]
110981446: acyl-coenzyme [K00659; EC 2.3.1.65, 3.1.2.27, 3.1.2.2]
110989383: acyl-coenzyme [K00659; EC 2.3.1.65, 3.1.2.27, 3.1.2.2]
110991145: bile acid-CoA:amino acid N-acyltransferase-like [K00659; EC 2.3.1.65, 3.1.2.27, 3.1.2.2]
110973407: peroxisomal bifunctional enzyme-like [K07514; EC 4.2.1.17, 1.1.1.35, 5.3.3.8]
110989318: 3-ketoacyl-CoA thiolase B, peroxisomal-like [K07513; EC 2.3.1.16]
110980338: peroxisomal 2,4-dienoyl-CoA reductase-like [K13237; EC 1.3.1.124]
110980385: peroxisomal 2,4-dienoyl-CoA reductase-like isoform X1 [K13237; EC 1.3.1.124]
110980398: peroxisomal 2,4-dienoyl-CoA reductase-like [K13237; EC 1.3.1.124]
110988065: delta(3,5)-Delta(2,4)-dienoyl-CoA isomerase, mitochondrial-like isoform X1 [K12663; EC 5.3.3.21]
110988088: delta(3,5)-Delta(2,4)-dienoyl-CoA isomerase, mitochondrial-like isoform X1 [K12663; EC 5.3.3.21]
LOC110973715 (110973715): ATP-binding cassette sub-family [K05676; EC 7.6.2.4]
abcd4 (110977228): ATP-binding cassette sub-family [K05678; EC 7.6.2.8]
110990239: very long-chain acyl-CoA synthetase-like [K08746; EC 6.2.1.-, 6.2.1.3]
110973886: long-chain-fatty-acid--CoA ligase 1-like [K01897; EC 6.2.1.3]
110977855: LOW QUALITY PROTEIN: long-chain-fatty-acid--CoA ligase 4-like [K01897; EC 6.2.1.3]
110983877: long-chain-fatty-acid--CoA ligase 1-like isoform X1 [K01897; EC 6.2.1.3]
110990133: peroxisomal trans-2-enoyl-CoA reductase-like [K07753; EC 1.3.1.38]
110980022: enoyl-CoA delta isomerase 2, mitochondrial-like isoform X1 [K13239; EC 5.3.3.8]
110973728: nudix hydrolase 11-like [K17879; EC 3.6.1.77]
110982947: peroxisomal NADH pyrophosphatase NUDT12-like [K03426; EC 3.6.1.22]
nudt13 (110991237): nucleoside diphosphate-linked moiety X motif 13-like [K03426; EC 3.6.1.22]
nudt19 (110986190): nucleoside diphosphate-linked moiety X motif 19-like [K13355; EC 3.6.1.77]
110973614: acyl-coenzyme
110973634: acyl-coenzyme
crat (110975820): carnitine O-acetyltransferase-like isoform X1 [K00624; EC 2.3.1.7]
110985552: peroxisomal carnitine O-octanoyltransferase-like isoform X1 [K05940; EC 2.3.1.137]
110974399: malonyl-CoA decarboxylase, mitochondrial-like [K01578; EC 4.1.1.9]
gnpat (110990116): dihydroxyacetone phosphate acyltransferase-like [K00649; EC 2.3.1.42]
agps (110986604): alkyldihydroxyacetonephosphate synthase, peroxisomal-like [K00803; EC 2.5.1.26]
110975040: fatty acyl-CoA reductase 1-like isoform X1 [K13356; EC 1.2.1.84]
mvk (110986489): mevalonate kinase-like [K00869; EC 2.7.1.36]
110984740: phosphomevalonate kinase-like isoform X1 [K13273; EC 2.7.4.2]
idh2 (110978102): isocitrate dehydrogenase [NADP], mitochondrial-like [K00031; EC 1.1.1.42]
idh1 (110982381): isocitrate dehydrogenase [NADP] cytoplasmic-like isoform X1 [K00031; EC 1.1.1.42]
LOC110976575 (110976575): peroxisomal sarcosine oxidase-like isoform X1 [K00306; EC 1.5.3.1, 1.5.3.7]
LOC110980635 (110980635): peroxisomal sarcosine oxidase-like isoform X1 [K00306; EC 1.5.3.1, 1.5.3.7]
LOC110980687 (110980687): peroxisomal sarcosine oxidase-like [K00306; EC 1.5.3.1, 1.5.3.7]
LOC110986296 (110986296): peroxisomal sarcosine oxidase-like isoform X1 [K00306; EC 1.5.3.1, 1.5.3.7]
110981699: hydroxymethylglutaryl-CoA lyase, mitochondrial-like [K01640; EC 4.1.3.4]
110978394: hydroxyacid oxidase 1-like [K11517; EC 1.1.3.15]
110979540: hydroxyacid oxidase 1-like isoform X1 [K11517; EC 1.1.3.15]
110979541: hydroxyacid oxidase 1-like [K11517; EC 1.1.3.15]
110979542: hydroxyacid oxidase 1-like [K11517; EC 1.1.3.15]
110979544: hydroxyacid oxidase 1-like [K11517; EC 1.1.3.15]
110979621: hydroxyacid oxidase 1-like [K11517; EC 1.1.3.15]
110979657: hydroxyacid oxidase 1-like [K11517; EC 1.1.3.15]
110981149: hydroxyacid oxidase 1-like [K11517; EC 1.1.3.15]
hao1 (110982540): hydroxyacid oxidase 1-like [K11517; EC 1.1.3.15]
110984475: hydroxyacid oxidase 1-like isoform X1 [K11517; EC 1.1.3.15]
110984477: hydroxyacid oxidase 1-like [K11517; EC 1.1.3.15]
110984478: hydroxyacid oxidase 1-like [K11517; EC 1.1.3.15]
110984479: peroxisomal (S)-2-hydroxy-acid oxidase-like [K11517; EC 1.1.3.15]
110986207: hydroxyacid oxidase 1-like isoform X1 [K11517; EC 1.1.3.15]
110989757: catalase-like [K03781; EC 1.11.1.6]
110979248: peroxiredoxin-5, mitochondrial-like [K11187; EC 1.11.1.24]
110973453: superoxide dismutase [Cu-Zn]-like [K04565; EC 1.15.1.1]
sod1 (110981519): superoxide dismutase [Cu-Zn]-like [K04565; EC 1.15.1.1]
sod2 (110984643): superoxide dismutase [Mn], mitochondrial-like [K04564; EC 1.15.1.1]
110989628: peroxiredoxin-like [K13279; EC 1.11.1.24]
110985936: bifunctional epoxide hydrolase 2-like isoform X1 [K08726; EC 3.3.2.10, 3.1.3.76]
110985937: bifunctional epoxide hydrolase 2-like [K08726; EC 3.3.2.10, 3.1.3.76]
110973665: xanthine dehydrogenase/oxidase-like [K00106; EC 1.17.1.4, 1.17.3.2]
110973746: xanthine dehydrogenase/oxidase-like isoform X1 [K00106; EC 1.17.1.4, 1.17.3.2]
110976709: xanthine dehydrogenase/oxidase-like [K00106; EC 1.17.1.4, 1.17.3.2]
110976819: xanthine dehydrogenase/oxidase-like isoform X1 [K00106; EC 1.17.1.4, 1.17.3.2]
110981399: xanthine dehydrogenase/oxidase-like [K00106; EC 1.17.1.4, 1.17.3.2]
110981357: dehydrogenase/reductase SDR family member 4-like [K11147; EC 1.1.-.-]
